MapMan bin: Nucleotide metabolism > pyrimidines > catabolism > beta-ureidopropionase (PYD3)
Species: Aegilops tauschii
Database: MapMan bin assignment (PLAZA 5.0)
Identifier: 6.2.4.5
Parent bin: Nucleotide metabolism > pyrimidines > catabolism

Genes assigned to this bin (2):
- AET5Gv20662700
- AET2Gv20521600
